Organism: Mus musculus

Inferred computationally, by protein orthology, from the curated human pathway; names of forms and residue numbers follow that pathway's proteins.

Steps in order:

1. CK2 phosphorylates condensin I subunits
Inputs: Condensin I + 4 ATP
Outputs: 4 ADP + CK2 Phosphorylated Condensin I
Location: cytosol
Catalysed by: Casein kinase II, protein serine/threonine kinase activity (EC 2.7.11.-)
Where:
  Condensin I = complex of NCAPH, NCAPD2, SMC4, SMC2, NCAPG
  CK2 Phosphorylated Condensin I = complex of p-S-SMC4 (Smc4), phospho-Ncaph, phospho-Ncapg, SMC2, phospho-Ncapd2
  p-S-SMC4 (Smc4): with O-phospho-L-serine
  phospho-Ncaph: with O-phospho-L-serine at 570
  phospho-Ncapg: with O-phospho-L-serine
  phospho-Ncapd2: with O-phospho-L-serine
  Casein kinase II = complex of 2 CSNK2B, 2 CSNK2(A1:A1/A1:A2/A2:A2)
  CSNK2(A1:A1/A1:A2/A2:A2) = any of CSNK2A1 dimer, CSNK2A2 dimer, CSNK2A1:CSNK2A2
  CSNK2A1 dimer = complex of 2 Csnk2a1
  CSNK2A2 dimer = complex of 2 Csnk2a2
  CSNK2A1:CSNK2A2 = complex of Csnk2a2, Csnk2a1
PMID: 17066080, 14607834
Leads to: step 2

2. Dephosphorylation of CK2-modified condensin I
Inputs: 4 H2O + CK2 Phosphorylated Condensin I
Outputs: Condensin I + 6 Pi
Location: cytosol
Catalysed by: Unknown Phosphatase, phosphoprotein phosphatase activity (EC 3.1.3.55)
PMID: 17066080

Members (8): Csnk2a1, Csnk2a2, Csnk2b, Ncapd2, Ncapg, Ncaph, Smc2, Smc4

Pathway: Condensation of Prometaphase Chromosomes
Reactome R-MMU-2514853; GO: mitotic chromosome condensation (GO:0007076)

Parent pathway: Mitotic Prometaphase

PMID: 17066080, 18977199, 17525332, 15146063, 17356064, 9288743, 19915589, 19608861, 9160743, 20703077, 11136719, 19481522, 9774278, 15572404, 7954811, 14607834